Clusters of the STRING functional association network
Organism: Bordetella hinzii

Mixed, incl. IclR helix-turn-helix domain, and CoA-transferase family III domain 3 superfamily: kipR_2, AKQ53993.1, bbsF_3, echA8_2, AKQ53996.1
Mixed, incl. Valine, leucine and isoleucine degradation, and 3-hydroxyacyl-CoA dehydrogenase, C-terminal: yngG_1, yngG_2, mmgB_1, mmgB_2, echA8_1, paaF_1, yngG_3, scoA_1, scoB_1, bdhA_1, phaJ_1, AKQ54470.1, fadA_1, fadN, fadJ_1, AKQ54592.1, fadE_1, AKQ54880.1, mmgC_3, AKQ54939.1, bbsF_6, mmgC_4, AKQ54942.1, echA8_4, fadB_1, fadA_2, mmgC_5, mmgC_6, fadA_3, fadJ_2, menB, phbC_1, phbB_1, AKQ55963.1, paaH_1, kce_2, pcaF, mmgC_9, etfA, etfB, phbF, phbB_2, phbC_2, scoB_2, scoA_2, etf, bktB, paaF_2, caiD_5, fadE_2, bdhA_2, paaH_2, mmgC_11, fadB_3, echA8_10, acdA_6, thlA, accB-2, accA1_2
Valine, leucine and isoleucine degradation, and 3-hydroxyacyl-CoA dehydrogenase, C-terminal: yngG_1, yngG_2, mmgB_1, mmgB_2, echA8_1, paaF_1, yngG_3, scoA_1, scoB_1, bdhA_1, fadA_1, fadN, fadJ_1, AKQ54592.1, fadE_1, AKQ54880.1, mmgC_3, AKQ54939.1, bbsF_6, mmgC_4, AKQ54942.1, echA8_4, fadB_1, fadA_2, mmgC_5, mmgC_6, fadA_3, fadJ_2, menB, AKQ55963.1, paaH_1, kce_2, pcaF, mmgC_9, etfA, etfB, scoB_2, scoA_2, etf, bktB, paaF_2, caiD_5, fadE_2, bdhA_2, paaH_2, mmgC_11, fadB_3, echA8_10, acdA_6, thlA, accB-2, accA1_2
Valine, leucine and isoleucine degradation, and 3-hydroxyacyl-CoA dehydrogenase, C-terminal: yngG_1, yngG_2, mmgB_1, mmgB_2, echA8_1, paaF_1, yngG_3, scoA_1, scoB_1, bdhA_1, fadA_1, fadN, fadJ_1, AKQ54592.1, fadE_1, AKQ54880.1, mmgC_3, fadB_1, fadA_2, mmgC_5, mmgC_6, fadA_3, fadJ_2, menB, AKQ55963.1, pcaF, mmgC_9, etfA, etfB, scoB_2, scoA_2, etf, bktB, paaF_2, caiD_5, fadE_2, bdhA_2, paaH_2, mmgC_11, fadB_3, echA8_10, acdA_6, thlA, accB-2, accA1_2
Valine, leucine and isoleucine degradation, and 3-hydroxyacyl-CoA dehydrogenase, C-terminal: yngG_1, yngG_2, mmgB_1, mmgB_2, echA8_1, paaF_1, yngG_3, scoA_1, scoB_1, bdhA_1, fadA_1, fadN, fadJ_1, AKQ54592.1, fadE_1, mmgC_3, fadB_1, fadA_2, mmgC_5, mmgC_6, fadA_3, fadJ_2, menB, AKQ55963.1, pcaF, scoB_2, scoA_2, bktB, paaF_2, caiD_5, fadE_2, bdhA_2, paaH_2, mmgC_11, fadB_3, echA8_10, acdA_6, thlA, accB-2, accA1_2
Fatty acid degradation, and 3-hydroxyacyl-CoA dehydrogenase, C-terminal: mmgB_1, mmgB_2, echA8_1, paaF_1, fadA_1, fadN, fadJ_1, AKQ54592.1, fadE_1, mmgC_3, fadB_1, fadA_2, mmgC_5, mmgC_6, fadA_3, fadJ_2, menB, AKQ55963.1, pcaF, paaF_2, caiD_5, fadE_2, paaH_2, mmgC_11, fadB_3, echA8_10, acdA_6, accB-2, accA1_2
Fatty acid degradation: mmgB_1, echA8_1, paaF_1, fadA_1, fadN, fadJ_1, AKQ54592.1, fadE_1, mmgC_3, fadB_1, fadA_2, mmgC_6, fadA_3, fadJ_2, menB, AKQ55963.1, pcaF, fadE_2, paaH_2, mmgC_11, fadB_3, echA8_10
Fatty acid degradation: mmgB_1, fadA_1, fadN, fadJ_1, AKQ54592.1, fadE_1, mmgC_3, fadA_2, mmgC_6, fadA_3, fadJ_2, menB, AKQ55963.1, pcaF, fadE_2, fadB_3, echA8_10
Thiolase, conserved site, and 3-hydroxyacyl-CoA dehydrogenase activity: fadA_1, fadN, fadJ_1, AKQ54592.1, fadE_1, fadA_2, mmgC_6, fadA_3, fadJ_2, pcaF
3-hydroxyacyl-CoA dehydrogenase activity, and Beta-ketoacyl synthase, N-terminal domain: fadA_1, fadN, fadJ_1, AKQ54592.1, fadE_1
Caprolactam degradation, and Microbody: echA8_1, paaF_1, fadB_1, paaH_2, mmgC_11
Mixed, incl. Band 7 domain, and GTP binding domain: gpsA, ftsH, hflC, hflK_2, hflX, hfq, der, bamB, AKQ56737.1, hisS, AKQ56740.1, rlmN_1, miaA
CoA carboxylase activity, and Acyl-CoA dehydrogenase, conserved site: mmgC_5, caiD_5, acdA_6, accB-2, accA1_2
Synthesis and degradation of ketone bodies: yngG_1, yngG_2, yngG_3, scoA_1, scoB_1, bdhA_1, scoB_2, scoA_2, bktB, bdhA_2, thlA
Mixed, incl. Methyltransferase (Class A), and histidine-tRNA ligase activity: bamB, AKQ56737.1, hisS, AKQ56740.1, rlmN_1
Coenzyme A transferase: yngG_2, scoA_1, scoB_1, scoB_2, scoA_2
enoyl-CoA hydratase activity, and Acyl-CoA dehydrogenase, N-terminal domain: AKQ54939.1, bbsF_6, mmgC_4, AKQ54942.1, echA8_4
Acetoacetyl-CoA reductase, and Poly-beta-hydroxybutyrate polymerase, N-terminal domain: phaJ_1, AKQ54470.1, phbC_1, phbB_1, phbB_2, phbC_2
Mixed, incl. Rubredoxin-like zinc ribbon domain (DUF35_N), and Acetate catabolic process: AKQ55733.1, AKQ55734.1, paaZ_2, fabG_15, potH_2, cysA_4, echA8_6
PPC domain, and 3-Oxoacyl-[acyl-carrier-protein (ACP)] synthase III: AKQ57074.1, AKQ57075.1, lvr_3, AKQ57077.1, fadA_4
Acyl-CoA dehydrogenase, C-terminal domain, and Enoyl-CoA hydratase, C-terminal: AKQ55362.1, AKQ55363.1, caiD_3, acdA_3, AKQ55366.1
Mixed, incl. Threonine catabolic process, and Phosphotransferase enzyme family: tdh, AKQ54209.1, fabG_5, AKQ54211.1, kduD, bbsG, AKQ54214.1
Mixed, incl. MmgE/PrpD, C-terminal, and Enoyl-CoA hydratase/isomerase, conserved site: AKQ54104.1, AKQ54105.1, mmgC_1, caiD_1, frc_1
Mixed, incl. Band 7 domain, and LSM domain superfamily: ftsH, hflC, hflK_2, hflX, hfq, miaA
Mixed, incl. Enoyl-(Acyl carrier protein) reductase, and Rubredoxin-like zinc ribbon domain (DUF35_N): fadH, baiF, kstR2_3, acdA_2, AKQ54952.1, livH_13, livF_13, lptB_8, livJ_2, fabG_10, caiD_2, AKQ54959.1, AKQ54960.1, phaJ_2, AKQ54962.1
Leu/Ile/Val-binding protein, and Branched-chain amino acid transport: AKQ54952.1, livH_13, livF_13, lptB_8, livJ_2
Mixed, incl. Rubredoxin-like zinc ribbon domain (DUF35_N), and MaoC like domain: fabG_10, caiD_2, AKQ54959.1, AKQ54960.1, phaJ_2
Mixed, incl. 3-hydroxyisobutyrate dehydrogenase-related, conserved site, and Molybdopterin synthase/thiamin biosynthesis sulphur carrier, beta-grasp: mmsB, echA8_7, acdA_4, pasI, pasT
Nitronate monooxygenase, and HTH-type transcriptional repressor KstR2, C-terminal: AKQ56874.1, bbsF_11, kstR2_6, AKQ57583.1, paaF_3
Mixed, incl. Long-chain fatty acid metabolic process, and Enoyl-CoA hydratase, C-terminal: ydfH_3, AKQ54716.1, echA8_3, lcfB_1, AKQ54719.1
Mixed, incl. Fluoride transmembrane transport, and MaoC like domain: crcB, AKQ55860.1, paaZ_3, aidB, rmuC
Mixed, incl. Citrate lyase beta subunit-like, and Propionate metabolic process, methylcitrate cycle: citE_1, yurK_1, frc_3, mmgC_2, AKQ54462.1, AKQ54463.1, paaZ_1, mmgA, AKQ54466.1, bbsF_4, AKQ54468.1, bbsF_10, mcl2, mmgC_10, cat1_2, AKQ57063.1, AKQ57064.1, AKQ57119.1, yohD, citE_4, frc_9, AKQ57123.1
Mixed, incl. C5-Branched dibasic acid metabolism, and Sterol catabolic process: citE_1, yurK_1, frc_3, mmgC_2, AKQ54462.1, AKQ54463.1, paaZ_1, mmgA, AKQ54466.1, bbsF_4, AKQ54468.1, AKQ57119.1, yohD, citE_4, frc_9, AKQ57123.1
Mixed, incl. Sterol catabolic process, and Citrate lyase beta subunit-like: citE_1, yurK_1, frc_3, mmgC_2, AKQ54462.1, AKQ54463.1, mmgA, AKQ54466.1, bbsF_4, AKQ54468.1
Mixed, incl. Citrate lyase beta subunit-like, and UbiC transcription regulator-associated: citE_1, yurK_1, frc_3, mmgC_2, AKQ54462.1
C5-Branched dibasic acid metabolism, and SNARE associated Golgi protein: paaZ_1, AKQ57119.1, yohD, citE_4, frc_9, AKQ57123.1
Mixed, incl. acetyl-CoA hydrolase activity, and Citrate lyase beta subunit-like: bbsF_10, mcl2, mmgC_10, cat1_2, AKQ57063.1, AKQ57064.1
Mixed, incl. Cysteine dioxygenase type I, and NADH:quinone oxidoreductase, FMN-dependent: azoR_2, dmlR_25, frc_10, echA6, AKQ57876.1, acdA_7, bbsF_13, AKQ57879.1
Phenylacetate catabolic process, and Styrene degradation: paaK_1, paaK_2, paaI, paaG_2, amnC_2, paaE, paaD, paaC, paaB, paaA, paaX, aam, nylA, atzE_3, bbsF_12, catJ, catI, dmsA
Phenylacetate catabolic process, and 2Fe-2S ferredoxin, iron-sulphur binding site: paaK_2, paaI, paaG_2, amnC_2, paaE, paaD, paaC, paaB, paaA, paaX
